Heme O biosynthesis in Acinetobacter guerrae

Class: Porphyrin-containing compound metabolism. Proteins placed by automatic annotation (unreviewed entries).

Sub-pathway: heme O from protoheme
Step 1 of 1: heme o synthase (EC 2.5.1.141). Genes: cyoE (D7V21_02940, A0A3A8ENX6)
  heme b + (2E,6E)-farnesyl diphosphate + H2O = Fe(II)-heme o + diphosphate [RHEA:28070]
